Histidine metabolism in Cryptococcus neoformans
Subsystem of Cryptococcus neoformans var. grubii H99 (sysyboom/iCNG99), a genome-scale metabolic model of Cryptococcus neoformans. It holds 20 reactions and 16 genes.

1. L-Histidinol:NAD+ oxidoreductase (R03012_c), EC 1.1.1.23
   NAD+ + L-Histidinol <=> NADH + L-Histidinal + H+  (cytoplasm)
   Genes: CNAG_06830
   Note: homology;annotation

2. L-histidinal:NAD+ oxidoreductase (R01163_c), EC 1.1.1.23
   NAD+ + L-Histidinal + H2O => NADH + L-Histidine + 2 H+  (cytoplasm)
   Genes: CNAG_06830
   Note: homology;annotation

3. S-adenosyl-L-methionine:L-histidine Nalpha-methyltransferase (R01169_c), EC 2.1.1.44
   3 S-Adenosyl-L-methionine + L-Histidine => 3 S-Adenosyl-L-homocysteine + Hercynine + 3 H+  (cytoplasm)
   Genes: CNAG_04737
   Note: homology;annotation

4. hercynine,L-cysteine:oxygen [S-(hercyn-2-yl)-L-cysteine S-oxide-forming] (R11014_c), EC 1.21.3.10
   Oxygen + L-Cysteine + Hercynine + H+ => S-(Hercyn-2-yl)-L-cysteine S-oxide + H2O  (cytoplasm)
   Genes: CNAG_04737
   Note: homology;annotation

5. S-(hercyn-2-yl)-L-cysteine-S-oxide ergothioneine-lyase (deaminating; pyruvate-forming) (R11023_c), EC 4.4.1.36
   S-(Hercyn-2-yl)-L-cysteine S-oxide + Reduced acceptor => Pyruvate + Ergothioneine + Ammonia + Acceptor  (cytoplasm)
   Genes: CNAG_06036
   Note: homology;annotation

6. Phosphoribosyl-ATP pyrophosphohydrolase (R04035_c), EC 3.6.1.31
   H2O + 1-(5-Phospho-D-ribosyl)-ATP => Phosphoribosyl-AMP + H+ + Diphosphate  (cytoplasm)
   Genes: CNAG_06830
   Note: homology;annotation

7. 1-(5-phospho-D-ribosyl)-AMP 1,6-hydrolase (R04037_c), EC 3.5.4.19
   Phosphoribosyl-AMP + H2O => 5-(5-Phospho-D-ribosylaminoformimino)-1-(5-phosphoribosyl)-imidazole-4-carboxamide  (cytoplasm)
   Genes: CNAG_06830
   Note: homology;annotation

8. N-(5'-phospho-D-ribosylformimino)-5-amino-1- (5''-phospho-D-ribosyl)-4-imidazolecarboxamide ketol-isomerase; (R04640_c), EC 5.3.1.16
   5-(5-Phospho-D-ribosylaminoformimino)-1-(5-phosphoribosyl)-imidazole-4-carboxamide => N-(5'-Phospho-D-1'-ribulosylformimino)-5-amino-1-(5''-phospho-D-ribosyl)-4-imidazolecarboxamide  (cytoplasm)
   Genes: CNAG_03646
   Note: homology;annotation

9. 5-[(5-phospho-1-deoxy-D-ribulos-1-ylamino)methylideneamino]-1-(5-phospho-beta-D-ribosyl)imidazole-4-carboxamide D-erythro-1-(imidazol-4-yl)glycerol 3-phosphate-lyase (L-glutamine-hydrolysing; 5-amino-1-(5-phospho-beta-D-ribosyl)imidazole-4-carboxamide-forming) (R04558_c), EC 4.3.2.10
   N-(5'-Phospho-D-1'-ribulosylformimino)-5-amino-1-(5''-phospho-D-ribosyl)-4-imidazolecarboxamide + L-Glutamine => L-Glutamate + D-erythro-1-(Imidazol-4-yl)glycerol 3-phosphate + 1-(5'-Phosphoribosyl)-5-amino-4-imidazolecarboxamide  (cytoplasm)
   Genes: CNAG_00743
   Note: homology;annotation

10. 5-Amino-2-oxopentanoate:2-oxoglutarate aminotransferase (R03243_c), EC 2.6.1.9
   L-Histidinol phosphate + 2-Oxoglutarate <=> L-Glutamate + 3-(Imidazol-4-yl)-2-oxopropyl phosphate  (cytoplasm)
   Genes: CNAG_03812
   Note: homology;annotation

11. D-erythro-1-(Imidazol-4-yl)glycerol 3-phosphate hydro-lyase (R03457_c), EC 4.2.1.19
   D-erythro-1-(Imidazol-4-yl)glycerol 3-phosphate => H2O + 3-(Imidazol-4-yl)-2-oxopropyl phosphate  (cytoplasm)
   Genes: CNAG_05509
   Note: homology;annotation;merlin

12. Imidazole acetaldehyde:NAD+ oxidoreductase (R04065_c), EC 1.2.1.3
   NAD+ + Imidazole-4-acetaldehyde + H2O => NADH + Imidazole-4-acetate + 2 H+  (cytoplasm)
   Genes: CNAG_06010 or CNAG_06018 or CNAG_01078 or CNAG_00735 or CNAG_05113 or CNAG_06628
   Note: homology;annotation

13. Imidazole acetaldehyde:NAD+ oxidoreductase (R04065_m), EC 1.2.1.3
   NAD+ + Imidazole-4-acetaldehyde + H2O => NADH + Imidazole-4-acetate + 2 H+  (mitochondria)
   Genes: CNAG_06010 or CNAG_06018 or CNAG_01078 or CNAG_00735 or CNAG_05113 or CNAG_06628
   Note: homology;annotation

14. 3-Methylimidazole acetaldehyde:NAD+ oxidoreductase (R04996_c), EC 1.2.1.5
   NAD+ + Methylimidazole acetaldehyde + H2O => NADH + Methylimidazoleacetic acid + 2 H+  (cytoplasm)
   Genes: CNAG_06010 or CNAG_06018

15. S-adenosyl-L-methionine:L-histidine Nalpha-methyltransferase (R01169_n), EC 2.1.1.44
   3 S-Adenosyl-L-methionine + L-Histidine => 3 S-Adenosyl-L-homocysteine + Hercynine + 3 H+  (nucleus)
   Genes: CNAG_04737
   Note: homology;annotation

16. hercynine,L-cysteine:oxygen [S-(hercyn-2-yl)-L-cysteine S-oxide-forming] (R11014_n), EC 1.21.3.10
   Oxygen + L-Cysteine + Hercynine + H+ => S-(Hercyn-2-yl)-L-cysteine S-oxide + H2O  (nucleus)
   Genes: CNAG_04737
   Note: homology;annotation

17. 1-(5-phospho-D-ribosyl)-ATP:diphosphate phospho-alpha-D-ribosyl-transferase (R01071_c), EC 2.4.2.17
   H+ + Diphosphate + 1-(5-Phospho-D-ribosyl)-ATP <=> ATP + 5-Phospho-alpha-D-ribose 1-diphosphate  (cytoplasm)
   Genes: CNAG_01021
   Note: homology;annotation

18. S-adenosyl-L-methionine:carnosine N-methyltransferase (R02144_c), EC 2.1.1.22
   S-Adenosyl-L-methionine + Carnosine => S-Adenosyl-L-homocysteine + H+ + beta-Alanyl-N(pi)-methyl-L-histidine  (cytoplasm)
   Genes: CNAG_00739
   Note: homology;annotation

19. beta-alanyl-N(pi)-methyl-L-histidine hydrolase; (R03288_c), EC 3.4.13.5, 3.4.13.20
   H2O + H+ + beta-Alanyl-N(pi)-methyl-L-histidine => N(pi)-Methyl-L-histidine + beta-Alanine  (cytoplasm)
   Genes: CNAG_00176

20. Nalpha-(beta-alanyl)-L-histidine hydrolase (R01166_c), EC 3.4.13.18, 3.4.13.20
   H2O + H+ + Carnosine => L-Histidine + beta-Alanine  (cytoplasm)
   Genes: CNAG_00176